L-threonine degradation via oxydo-reductase pathway in Pararhizobium antarcticum

Class: Amino-acid degradation. Proteins placed by automatic annotation (unreviewed entries).

Sub-pathway: glycine from L-threonine
Step 1 of 2: L-threonine 3-dehydrogenase (EC 1.1.1.103). Genes: tdh (AX760_22960, A0A657LM10)
  L-threonine + NAD(+) = (2S)-2-amino-3-oxobutanoate + NADH + H(+) [RHEA:13161]
Step 2 of 2: glycine C-acetyltransferase (EC 2.3.1.29). Genes: kbl (AX760_22965, A0A657LN45)
  glycine + acetyl-CoA = (2S)-2-amino-3-oxobutanoate + CoA [RHEA:20736]
